A KEGG organism pathway
Organism: Colobus angolensis palliatus (Angola colobus) (Eukaryotes > Animals > Mammals > Primates)
The steps and any description are KEGG's general ones. This genome's genes are matched to them by orthology.

Reactions:
Codeine (USP) => Morphine (BAN). Morphine + [Oxidized NADPH---hemoprotein reductase] + Formaldehyde + H2O <=> Codeine + [Reduced NADPH---hemoprotein reductase] + Oxygen (R03697, EC 1.14.14.1). Catalysed by cytochrome P450 family 2 subfamily D6: CYP2D8 (105514021), CYP2D6 (105514022).
Morphine (BAN) => Morphine-3-glucuronide. Morphine + UDP-glucuronate <=> Morphine-3-glucuronide + UDP (R08262, EC 2.4.1.17). Catalysed by glucuronosyltransferase: UGT2A3 (105500445), 105500776, 105500778, 105501230, 105501231, 105501232, 105501234, 105501235, UGT2A1 (105501239), 105501344, 105502936, 105505112, 105518889, 105527722.
Morphine (BAN) => Morphine-6-glucuronide. Morphine + UDP-glucuronate <=> Morphine-6-glucuronide + UDP (R08263, EC 2.4.1.17). Catalysed by glucuronosyltransferase: UGT2A3, 105500776, 105500778, 105501230, 105501231, 105501232, 105501234, 105501235, UGT2A1, 105501344, 105502936, 105505112, 105518889, 105527722.
Codeine (USP) => Codeine-6-glucuronide. UDP-glucuronate + Codeine <=> UDP + Codeine-6-glucuronide (R08261, EC 2.4.1.17). Catalysed by glucuronosyltransferase: UGT2A3, 105500776, 105500778, 105501230, 105501231, 105501232, 105501234, 105501235, UGT2A1, 105501344, 105502936, 105505112, 105518889, 105527722.
Codeine (USP) => Norcodeine. Codeine + [Reduced NADPH---hemoprotein reductase] + Oxygen <=> Norcodeine + Formaldehyde + [Oxidized NADPH---hemoprotein reductase] + H2O (R08264, EC 1.14.14.-). Catalysed by cytochrome P450 family 3 subfamily A4: CYP3A4 (105513064).
Tamoxifen (INN) => Tamoxifen N-oxide. Tamoxifen + Oxygen + NADPH + H+ <=> Tamoxifen N-oxide + NADP+ + H2O (R08266, EC 1.14.13.8). Catalysed by dimethylaniline monooxygenase (N-oxide forming) / hypotaurine monooxygenase: FMO5 (105518313), FMO3 (105526331), 105526332, FMO2 (105526335), FMO1 (105526336), FMO4 (105526337).
Tamoxifen (INN) => Hydroxytamoxifen. Tamoxifen + NADPH + Oxygen + H+ <=> Hydroxytamoxifen + NADP+ + H2O (R08267, EC 1.14.14.1, 1.14.14.-). Catalysed by cytochrome P450 family 2 subfamily D6: CYP2D8, CYP2D6; cytochrome P450 family 2 subfamily C9: CYP2C19B (105501587), CYP2C19A (105504516), 105504517.
Hydroxytamoxifen <=> Endoxifen (R08269, EC 1.14.14.-). Catalysed by cytochrome P450 family 3 subfamily A4: CYP3A4.
Tamoxifen (INN) => N-Desmethyltamoxifen. Tamoxifen <=> N-Desmethyltamoxifen (R08268, EC 1.14.14.-). Catalysed by cytochrome P450 family 3 subfamily A4: CYP3A4.
N-Desmethyltamoxifen => Endoxifen. N-Desmethyltamoxifen + NADPH + Oxygen + H+ <=> Endoxifen + NADP+ + H2O (R08270, EC 1.14.14.1). Catalysed by cytochrome P450 family 2 subfamily D6: CYP2D8, CYP2D6.
N-Desmethyltamoxifen <=> N,N-Didesmethyltamoxifen (R08272, EC 1.14.14.-). Catalysed by cytochrome P450 family 3 subfamily A4: CYP3A4.
N-Desmethyltamoxifen => alpha-Hydroxy-N-desmethyltamoxifen. N-Desmethyltamoxifen + NADPH + H+ + Oxygen <=> alpha-Hydroxy-N-desmethyltamoxifen + H2O + NADP+ (R08274, EC 1.14.14.-). Catalysed by cytochrome P450 family 3 subfamily A4: CYP3A4.
Tamoxifen (INN) => alpha-Hydroxytamoxifen. Tamoxifen + NADPH + Oxygen + H+ <=> alpha-Hydroxytamoxifen + NADP+ + H2O (R08271, EC 1.14.14.-). Catalysed by cytochrome P450 family 3 subfamily A4: CYP3A4.
Cyclophosphamide (INN) => 4-Hydroxycyclophosphamide. Cyclophosphamide + NADPH + H+ + Oxygen <=> 4-Hydroxycyclophosphamide + NADP+ + H2O (R08275, EC 1.14.14.-). Catalysed by cytochrome P450 family 3 subfamily A4: CYP3A4; cytochrome P450 family 2 subfamily B6: CYP2B6 (105507826); cytochrome P450 family 2 subfamily C9: CYP2C19B, CYP2C19A, 105504517.
4-Hydroxycyclophosphamide <=> 4-Ketocyclophosphamide (R08277, EC 1.14.14.-). Catalysed by cytochrome P450 family 3 subfamily A4: CYP3A4.
Aldophosphamide => 4-Glutathionyl cyclophosphamide. Aldophosphamide + Glutathione <=> 4-Glutathionyl cyclophosphamide + H2O (R08280, EC 2.5.1.18). Catalysed by glutathione S-transferase: MGST3 (105505517), 105513719, GSTM3 (105516056), 105516058, 105516060, GSTM4 (105516061), 105519994, MGST1 (105520671), MGST2 (105521576), GSTO1 (105522749), 105524315, GSTA4 (105524818), 105524819, 105524820, GSTA3 (105524822), 105525270, 105525271, GSTT2B (105525272), 105525274, 105525815; prostaglandin-H2 D-isomerase / glutathione transferase: HPGDS (105505120); glutathione S-transferase kappa 1: GSTK1 (105511246); glutathione S-transferase P: GSTP1 (105512082).
Aldophosphamide => Alcophosphamide. Aldophosphamide + NADH + H+ <=> Alcophosphamide + NAD+ (R08281, EC 1.1.1.1). Catalysed by S-(hydroxymethyl)glutathione dehydrogenase / alcohol dehydrogenase: ADH5 (105505237); alcohol dehydrogenase 1/7: 105505245, 105512658, 105512659, ADH7 (105512699); alcohol dehydrogenase 4: ADH4 (105505238).
Aldophosphamide => Carboxyphosphamide. Aldophosphamide + NAD+ + H2O <=> Carboxyphosphamide + NADH + H+ (R08282, EC 1.2.1.5). Catalysed by aldehyde dehydrogenase (NAD(P)+): ALDH3B1 (105512075), ALDH3B2 (105512076), ALDH3A1 (105523483).
Aldophosphamide => Carboxyphosphamide. Aldophosphamide + NADP+ + H2O <=> Carboxyphosphamide + NADPH + H+ (R08283, EC 1.2.1.5). Catalysed by aldehyde dehydrogenase (NAD(P)+): ALDH3B1, ALDH3B2, ALDH3A1.
Cyclophosphamide (INN) => Chloroacetaldehyde + Dechloroethylcyclophosphamide. Cyclophosphamide <=> Dechloroethylcyclophosphamide + Chloroacetaldehyde (R08276, EC 1.14.14.-). Catalysed by cytochrome P450 family 3 subfamily A4: CYP3A4.
Ifosfamide (JAN/USP/INN) => 4-Hydroxyifosfamide. Ifosfamide + NADPH + H+ + Oxygen <=> 4-Hydroxyifosfamide + NADP+ + H2O (R08285, EC 1.14.14.-). Catalysed by cytochrome P450 family 3 subfamily A4: CYP3A4; cytochrome P450 family 2 subfamily B6: CYP2B6; cytochrome P450 family 2 subfamily C9: CYP2C19B, CYP2C19A, 105504517.
Ifosfamide <=> Dechloroethylcyclophosphamide + Chloroacetaldehyde (R08286, EC 1.14.14.1, 1.14.14.-). Catalysed by cytochrome P450 family 3 subfamily A4: CYP3A4; cytochrome P450 family 3 subfamily A5: CYP3A5 (105513065); cytochrome P450 family 2 subfamily B6: CYP2B6.
Ifosfamide <=> 2-Dechloroethylifosfamide + Chloroacetaldehyde (R08287, EC 1.14.14.1, 1.14.14.-). Catalysed by cytochrome P450 family 3 subfamily A4: CYP3A4; cytochrome P450 family 3 subfamily A5: CYP3A5; cytochrome P450 family 2 subfamily B6: CYP2B6.
Lidocaine (JP19/USP/INN) => Monoethylglycinexylidide. Lidocaine <=> Monoethylglycinexylidide (R08293, EC 1.14.14.1, 1.14.14.-). Catalysed by cytochrome P450 family 1 subfamily A2: 105505164; cytochrome P450 family 3 subfamily A4: CYP3A4.
Lidocaine (JP19/USP/INN) => 3-Hydroxylidocaine. Lidocaine + NADPH + Oxygen + H+ <=> 3-Hydroxylidocaine + NADP+ + H2O (R08294, EC 1.14.14.1, 1.14.14.-). Catalysed by cytochrome P450 family 1 subfamily A2: 105505164; cytochrome P450 family 3 subfamily A4: CYP3A4.
Felbamate (USPINN) => p-Hydroxyfelbamate. Felbamate + NADPH + H+ + Oxygen <=> p-Hydroxyfelbamate + NADP+ + H2O (R08303, EC 1.14.14.-). Catalysed by cytochrome P450 family 2 subfamily E1: CYP2E1 (105511789); cytochrome P450 family 3 subfamily A4: CYP3A4.
Felbamate (USPINN) => 2-Hydroxyfelbamate. Felbamate + NADPH + H+ + Oxygen <=> 2-Hydroxyfelbamate + NADP+ + H2O (R08304, EC 1.14.14.-). Catalysed by cytochrome P450 family 2 subfamily E1: CYP2E1; cytochrome P450 family 3 subfamily A4: CYP3A4.
2-Phenyl-1,3-propanediol monocarbamate => 3-Carbamoyl-2-phenylpropionaldehyde. 2-Phenyl-1,3-propanediol monocarbamate + NAD+ <=> 3-Carbamoyl-2-phenylpropionaldehyde + NADH + H+ (R08306, EC 1.1.1.1). Catalysed by S-(hydroxymethyl)glutathione dehydrogenase / alcohol dehydrogenase: ADH5; alcohol dehydrogenase 1/7: 105505245, 105512658, 105512659, ADH7; alcohol dehydrogenase 4: ADH4.
3-Carbamoyl-2-phenylpropionaldehyde => 3-Carbamoyl-2-phenylpropionic acid. 3-Carbamoyl-2-phenylpropionaldehyde + NAD+ + H2O <=> 3-Carbamoyl-2-phenylpropionic acid + NADH + H+ (R08307, EC 1.2.1.5). Catalysed by aldehyde dehydrogenase (NAD(P)+): ALDH3B1, ALDH3B2, ALDH3A1.
4-Hydroxy-5-phenyltetrahydro-1,3-oxazin-2-one => 5-Phenyl-1,3-oxazinane-2,4-dione. 4-Hydroxy-5-phenyltetrahydro-1,3-oxazin-2-one + NAD+ <=> 5-Phenyl-1,3-oxazinane-2,4-dione + NADH + H+ (R08310, EC 1.1.1.1). Catalysed by S-(hydroxymethyl)glutathione dehydrogenase / alcohol dehydrogenase: ADH5; alcohol dehydrogenase 1/7: 105505245, 105512658, 105512659, ADH7; alcohol dehydrogenase 4: ADH4.
Carbamazepine (JP19/USP/INN) => Carbamazepine-10,11-epoxide. Carbamazepine + NADPH + H+ + Oxygen <=> Carbamazepine-10,11-epoxide + NADP+ + H2O (R08312, EC 1.14.14.1, 1.14.14.-). Catalysed by cytochrome P450 family 3 subfamily A4: CYP3A4; cytochrome P450 family 2 subfamily C8: 105504518, 105527573.
Carbamazepine (JP19/USP/INN) => 3-Hydroxycarbamazepine. Carbamazepine + NADPH + H+ + Oxygen <=> 3-Hydroxycarbamazepine + NADP+ + H2O (R08313, EC 1.14.14.-). Catalysed by cytochrome P450 family 3 subfamily A4: CYP3A4; cytochrome P450 family 2 subfamily B6: CYP2B6.
2-Hydroxycarbamazepine <=> 2-Hydroxyiminostilbene (R08318, EC 1.14.14.-). Catalysed by cytochrome P450 family 3 subfamily A4: CYP3A4.
Valproic acid <=> 2-n-Propyl-4-pentenoic acid (R08324, EC 1.14.14.-). Catalysed by cytochrome P450 family 2 subfamily B6: CYP2B6; cytochrome P450 family 2 subfamily C9: CYP2C19B, CYP2C19A, 105504517.
Valproic acid => 4-Hydroxyvalproic acid. Valproic acid + NADPH + H+ + Oxygen <=> 4-Hydroxyvalproic acid + NADP+ + H2O (R08325, EC 1.14.14.-). Catalysed by cytochrome P450 family 2 subfamily B6: CYP2B6; cytochrome P450 family 2 subfamily C9: CYP2C19B, CYP2C19A, 105504517.
Valproic acid => 5-Hydroxyvalproic acid. Valproic acid + NADPH + H+ + Oxygen <=> 5-Hydroxyvalproic acid + NADP+ + H2O (R08326, EC 1.14.14.-). Catalysed by cytochrome P450 family 2 subfamily B6: CYP2B6; cytochrome P450 family 2 subfamily C9: CYP2C19B, CYP2C19A, 105504517.
Methadone (BAN) => 2-Ethylidene-1,5-dimethyl-3,3-diphenylpyrrolidine. Methadone <=> 2-Ethylidene-1,5-dimethyl-3,3-diphenylpyrrolidine (R08339, EC 1.14.14.-). Catalysed by cytochrome P450 family 3 subfamily A4: CYP3A4.
2-Ethylidene-1,5-dimethyl-3,3-diphenylpyrrolidine <=> 2-Ethyl-5-methyl-3,3-diphenyl-1-pyrroline (R08340, EC 1.14.14.-). Catalysed by cytochrome P450 family 3 subfamily A4: CYP3A4.
Levomethadyl acetate (USAN) => L-alpha-Acetyl-N-normethadol. Levomethadyl acetate <=> L-alpha-Acetyl-N-normethadol (R08341, EC 1.14.14.-). Catalysed by cytochrome P450 family 3 subfamily A4: CYP3A4.
L-alpha-Acetyl-N-normethadol <=> L-alpha-Acetyl-N,N-dinormethadol (R08342, EC 1.14.14.-). Catalysed by cytochrome P450 family 3 subfamily A4: CYP3A4.
Citalopram (USP/INN) => Demethylcitalopram. Citalopram <=> Demethylcitalopram (R08343, EC 1.14.14.1, 1.14.14.-). Catalysed by cytochrome P450 family 3 subfamily A4: CYP3A4; cytochrome P450 family 2 subfamily D6: CYP2D8, CYP2D6.
Demethylcitalopram <=> Didemethylcitalopram (R08345, EC 1.14.14.1). Catalysed by cytochrome P450 family 2 subfamily D6: CYP2D8, CYP2D6.
Didemethylcitalopram => Citalopram aldehyde. Didemethylcitalopram + H2O + Oxygen <=> Citalopram aldehyde + Ammonia + Hydrogen peroxide (R08348, EC 1.4.3.4). Catalysed by monoamine oxidase: MAOA (105509431), MAOB (105509432).
Citalopram aldehyde => Citalopram propionic acid. Citalopram aldehyde + H2O + Oxygen <=> Citalopram propionic acid + Hydrogen peroxide (R08349, EC 1.2.3.1). Catalysed by aldehyde oxidase: 105517419, AOX1 (105517425), 105517476.
Demethylcitalopram => Citalopram aldehyde. Demethylcitalopram + Oxygen + H2O <=> Citalopram aldehyde + Methylamine + Hydrogen peroxide (R08347, EC 1.4.3.4). Catalysed by monoamine oxidase: MAOA, MAOB.
Citalopram (USP/INN) => Citalopram N-oxide. Citalopram <=> Citalopram N-oxide (R08344, EC 1.14.14.1). Catalysed by cytochrome P450 family 2 subfamily D6: CYP2D8, CYP2D6.
Citalopram (USP/INN) => Citalopram aldehyde. Citalopram + Oxygen + H2O <=> Citalopram aldehyde + Dimethylamine + Hydrogen peroxide (R08346, EC 1.4.3.4). Catalysed by monoamine oxidase: MAOA, MAOB.

Name of this pathway: Drug metabolism - cytochrome P450 - Colobus angolensis palliatus (Angola colobus)
KEGG pathway cang00982
Class: Metabolism > Xenobiotics biodegradation and metabolism
